Organism: Massilia yuzhufengensis. Proteins placed by automatic annotation (unreviewed entries).

Sub-pathway: 5-oxo-4,5-dihydro-2-furylacetate from catechol
Step 1 of 3: catechol 1,2-dioxygenase (EC 1.13.11.1). Genes: SAMN05216204_102203 (A0A1I1EQ31)
  catechol + O2 = cis,cis-muconate + 2 H(+) [RHEA:23852]
Step 3 of 3: muconolactone Delta-isomerase (EC 5.3.3.4). Genes: SAMN05216204_102204 (A0A1I1EQ10)
  (S)-muconolactone = (4,5-dihydro-5-oxofuran-2-yl)-acetate [RHEA:12348]

Pathway: beta-ketoadipate pathway (aromatic compound metabolism) in Massilia yuzhufengensis.
